Coenzyme A biosynthesis in Kosakonia arachidis

Class: Cofactor biosynthesis. Proteins placed by automatic annotation (unreviewed entries).

Sub-pathway: CoA from (R)-pantothenate
Step 1 of 5: pantothenate kinase (EC 2.7.1.33). Genes: coaA (SAMN05192562_1188, A0A1I7EC53)
  (R)-pantothenate + ATP = (R)-4'-phosphopantothenate + ADP + H(+) [RHEA:16373]
Step 3 of 5: phosphopantothenoylcysteine decarboxylase (EC 4.1.1.36); phosphopantothenate--cysteine ligase (CTP) (EC 6.3.2.5). Genes: coaBC (SAMN05192562_105117, A0A1I7DI21)
  N-[(R)-4-phosphopantothenoyl]-L-cysteine + H(+) = (R)-4'-phosphopantetheine + CO2 [RHEA:16793]
  (R)-4'-phosphopantothenate + L-cysteine + CTP = N-[(R)-4-phosphopantothenoyl]-L-cysteine + CMP + diphosphate + H(+) [RHEA:19397]
Step 4 of 5: pantetheine-phosphate adenylyltransferase (EC 2.7.7.3). Genes: coaD (SAMN05192562_105122, A0A1I7DI72)
  (R)-4'-phosphopantetheine + ATP + H(+) = 3'-dephospho-CoA + diphosphate [RHEA:19801]
Step 5 of 5: dephospho-CoA kinase (EC 2.7.1.24). Genes: coaE (SAMN05192562_103582, A0A1I7CHD4)
  3'-dephospho-CoA + ATP = ADP + CoA + H(+) [RHEA:18245]
